Molybdopterin biosynthesis in Acetivibrio ethanolgignens

Class: Cofactor biosynthesis. Proteins placed by automatic annotation (unreviewed entries).

Member: molybdopterin molybdotransferase (EC 2.10.1.1). Genes: ASU35_04630 (A0A0V8QAI4), ASU35_03140 (A0A0V8QBS2)
  adenylyl-molybdopterin + molybdate = Mo-molybdopterin + AMP + H(+) [RHEA:35047]
Member: GTP 3',8-cyclase (EC 4.1.99.22). Genes: ASU35_04635 (A0A0V8QA49)
  GTP + AH2 + S-adenosyl-L-methionine = (8S)-3',8-cyclo-7,8-dihydroguanosine 5'-triphosphate + 5'-deoxyadenosine + L-methionine + A + H(+) [RHEA:49576]
Member: cyclic pyranopterin monophosphate synthase (EC 4.6.1.17). Genes: moaC (ASU35_04655, A0A0V8QA62)
  (8S)-3',8-cyclo-7,8-dihydroguanosine 5'-triphosphate = cyclic pyranopterin phosphate + diphosphate [RHEA:49580]
